Phosphatidylinositol phosphate biosynthesis in Kribbella soli

Class: Phospholipid metabolism. Proteins placed by automatic annotation (unreviewed entries).

Member. Genes: E0H45_41935 (A0A4R0GWZ8)
  a CDP-1,2-diacyl-sn-glycerol + 1D-myo-inositol 3-phosphate = a 1,2-diacyl-sn-glycero-3-phospho-(1D-myo-inositol-3-phosphate) + CMP + H(+) [RHEA:60504]
  1,2-di-(9Z-octadecenoyl)-sn-glycero-3-cytidine-5'-diphosphate + 1D-myo-inositol 3-phosphate = 1,2-di-(9Z-octadecenoyl)-sn-glycero-3-phospho-(1D-myo-inositol-3-phosphate) + CMP + H(+) [RHEA:61216]
